Glycerophospholipid metabolism in Brevibacillus thermoruber 423
Subsystem of EMBL GEMs Brevibacillus thermoruber 423, a genome-scale metabolic model of Brevibacillus thermoruber 423. It holds 122 reactions and 16 genes.
The model file names no subsystems; reactions are grouped by the subsystem or pathway that their identifiers have in BiGG, VMH, KEGG or MetaCyc, so a group may be only a fragment of its pathway.

reaction | equation | compartment | EC | gene rule | PMID
ACPPAT120: Acyl-(acyl carrier protein):phosphate acyltransferase (C12:0) | Dodecanoyl-ACP (n-C12:0ACP) + H+ + Phosphate → Acyl carrier protein + Dodecanoly-phosphate (n-C12:0) | cytosol | - | WP_029100160.1 | -
APG3PAT120: Acyl-phosphate:glycerol-3-phosphate acyltransferase (C12:0) | Dodecanoly-phosphate (n-C12:0) + Glycerol 3-phosphate → 1-dodecanoyl-sn-glycerol 3-phosphate + H+ + Phosphate | cytosol | - | WP_029099586.1 | -
AGPAT120: 1-tetradecanoyl-sn-glycerol 3-phosphate O-acyltransferase (n-C12:0) | 1-dodecanoyl-sn-glycerol 3-phosphate + Dodecanoyl-ACP (n-C12:0ACP) → Acyl carrier protein + 1,2-didodecanoyl-sn-glycerol 3-phosphate | cytosol | 2.3.1.51 | - | -
DASYN120: CDP-diacylglycerol synthetase (n-C12:0) | CTP + H+ + 1,2-didodecanoyl-sn-glycerol 3-phosphate → CDP-1,2-didodecanoylglycerol + Diphosphate | cytosol | 2.7.7.41 | WP_029098996.1 | -
PGSA120: Phosphatidylglycerol synthase (n-C12:0) | CDP-1,2-didodecanoylglycerol + Glycerol 3-phosphate → CMP + H+ + Phosphatidylglycerophosphate (didodecanoyl, n-C12:0) | cytosol | 2.7.8.5 | WP_029100343.1 | -
PSSA120: Phosphatidylserine syntase (n-C12:0) | CDP-1,2-didodecanoylglycerol + L-Serine → CMP + H+ + Phosphatidylserine (didodecanoyl, n-C12:0) | cytosol | 2.7.8.8 | WP_029101099.1 | -
PSD120: Phosphatidylserine decarboxylase (n-C12:0) | H+ + Phosphatidylserine (didodecanoyl, n-C12:0) → CO2 + Phosphatidylethanolamine (didodecanoyl, n-C12:0) | cytosol | 4.1.1.65 | WP_029100784.1 | -
PAPA120: Phosphatidate phosphatase (n-C12:0) | H2O + 1,2-didodecanoyl-sn-glycerol 3-phosphate → 1,2-Diacyl-sn-glycerol (didodecanoyl, n-C12:0) + Phosphate | cytosol | - | - | -
DAGK120: Diacylglycerol kinase (n-C12:0) | 1,2-Diacyl-sn-glycerol (didodecanoyl, n-C12:0) + ATP → ADP + H+ + 1,2-didodecanoyl-sn-glycerol 3-phosphate | cytosol | - | WP_029097293.1 | -
ACPPAT140: Acyl-(acyl carrier protein):phosphate acyltransferase (C14:0) | H+ + Myristoyl-ACP (n-C14:0ACP) + Phosphate → Acyl carrier protein + Tetradecanoyl-phosphate (n-C14:0) | cytosol | - | WP_029100160.1 | -
APG3PAT140: Acyl-phosphate:glycerol-3-phosphate acyltransferase (C14:0) | Glycerol 3-phosphate + Tetradecanoyl-phosphate (n-C14:0) → 1-tetradecanoyl-sn-glycerol 3-phosphate + H+ + Phosphate | cytosol | - | WP_029099586.1 | -
AGPAT140: 1-tetradecanoyl-sn-glycerol 3-phosphate O-acyltransferase (n-C14:0) | 1-tetradecanoyl-sn-glycerol 3-phosphate + Myristoyl-ACP (n-C14:0ACP) → Acyl carrier protein + 1,2-ditetradecanoyl-sn-glycerol 3-phosphate | cytosol | 2.3.1.51 | - | -
DASYN140: CDP-diacylglycerol synthetase (n-C14:0) | CTP + H+ + 1,2-ditetradecanoyl-sn-glycerol 3-phosphate → CDP-1,2-ditetradecanoylglycerol + Diphosphate | cytosol | 2.7.7.41 | WP_029098996.1 | -
PGSA140: Phosphatidylglycerol synthase (n-C14:0) | CDP-1,2-ditetradecanoylglycerol + Glycerol 3-phosphate → CMP + H+ + Phosphatidylglycerophosphate (ditetradecanoyl, n-C14:0) | cytosol | - | WP_029100343.1 | -
PSSA140: Phosphatidylserine syntase (n-C14:0) | CDP-1,2-ditetradecanoylglycerol + L-Serine → CMP + H+ + Phosphatidylserine (ditetradecanoyl, n-C14:0) | cytosol | - | WP_029101099.1 | -
PSD140: Phosphatidylserine decarboxylase (n-C14:0) | H+ + Phosphatidylserine (ditetradecanoyl, n-C14:0) → CO2 + Phosphatidylethanolamine (ditetradecanoyl, n-C14:0) | cytosol | - | WP_029100784.1 | -
ACPPAT141: Acyl-(acyl carrier protein):phosphate acyltransferase (C14:1) | H+ + Phosphate + Cis-tetradec-7-enoyl-[acyl-carrier protein] (n-C14:1) → Acyl carrier protein + Tetradecanoyl-phosphate (n-C14:1) | cytosol | - | WP_029100160.1 | -
APG3PAT141: Acyl-phosphate:glycerol-3-phosphate acyltransferase (C14:1) | Glycerol 3-phosphate + Tetradecanoyl-phosphate (n-C14:1) → 1-tetradec-7-enoyl-sn-glycerol 3-phosphate + H+ + Phosphate | cytosol | - | WP_029099586.1 | -
AGPAT141: 1-tetradec-7-enoyl-sn-glycerol 3-phosphate O-acyltransferase (n-C14:1) | 1-tetradec-7-enoyl-sn-glycerol 3-phosphate + Cis-tetradec-7-enoyl-[acyl-carrier protein] (n-C14:1) → Acyl carrier protein + 1,2-ditetradec-7-enoyl-sn-glycerol 3-phosphate | cytosol | 2.3.1.51 | - | -
DASYN141: CDP-diacylglycerol synthetase (n-C14:1) | CTP + H+ + 1,2-ditetradec-7-enoyl-sn-glycerol 3-phosphate → CDP-1,2-ditetradec-7-enoylglycerol + Diphosphate | cytosol | 2.7.7.41 | - | -
PSSA141: Phosphatidylserine syntase (n-C14:1) | CDP-1,2-ditetradec-7-enoylglycerol + L-Serine → CMP + H+ + Phosphatidylserine (ditetradec-7-enoyl, n-C14:1) | cytosol | - | WP_029101099.1 | -
PSD141: Phosphatidylserine decarboxylase (n-C14:1) | H+ + Phosphatidylserine (ditetradec-7-enoyl, n-C14:1) → CO2 + Phosphatidylethanolamine (ditetradec-7-enoyl, n-C14:1) | cytosol | - | WP_029100784.1 | -
ACPPAT160: Acyl-(acyl carrier protein):phosphate acyltransferase (C16:0) | H+ + Palmitoyl-ACP (n-C16:0ACP) + Phosphate → Acyl carrier protein + Hexadecanoyl-phosphate (n-C16:0) | cytosol | - | WP_029100160.1 | -
APG3PAT160: Acyl-phosphate:glycerol-3-phosphate acyltransferase (C16:0) | Glycerol 3-phosphate + Hexadecanoyl-phosphate (n-C16:0) → 1-hexadecanoyl-sn-glycerol 3-phosphate + H+ + Phosphate | cytosol | - | WP_029099586.1 | -
AGPAT160: 1-hexadecanoyl-sn-glycerol 3-phosphate O-acyltransferase (n-C16:0) | 1-hexadecanoyl-sn-glycerol 3-phosphate + Palmitoyl-ACP (n-C16:0ACP) → Acyl carrier protein + 1,2-dihexadecanoyl-sn-glycerol 3-phosphate | cytosol | 2.3.1.51 | WP_029099579.1 | -
DASYN160: CDP-diacylglycerol synthetase (n-C16:0) | CTP + H+ + 1,2-dihexadecanoyl-sn-glycerol 3-phosphate → CDP-1,2-dihexadecanoylglycerol + Diphosphate | cytosol | 2.7.7.41 | WP_029098996.1 | -
PGSA160: Phosphatidylglycerol synthase (n-C16:0) | CDP-1,2-dihexadecanoylglycerol + Glycerol 3-phosphate → CMP + H+ + Phosphatidylglycerophosphate (dihexadecanoyl, n-C16:0) | cytosol | 2.7.8.5 | WP_029100343.1 | -
PSSA160: Phosphatidylserine syntase (n-C16:0) | CDP-1,2-dihexadecanoylglycerol + L-Serine → CMP + H+ + Phosphatidylserine (dihexadecanoyl, n-C16:0) | cytosol | 2.7.8.8 | WP_029101099.1 | -
PSD160: Phosphatidylserine decarboxylase (n-C16:0) | H+ + Phosphatidylserine (dihexadecanoyl, n-C16:0) → CO2 + Phosphatidylethanolamine (dihexadecanoyl, n-C16:0) | cytosol | 4.1.1.65 | WP_029100784.1 | -
ACPPAT161: Acyl-(acyl carrier protein):phosphate acyltransferase (C16:1) | H+ + Cis-hexadec-9-enoyl-[acyl-carrier protein] (n-C16:1) + Phosphate → Acyl carrier protein + Hexadecanoyl-phosphate (n-C16:1) | cytosol | - | WP_029100160.1 | -
APG3PAT161: Acyl-phosphate:glycerol-3-phosphate acyltransferase (C16:1) | Glycerol 3-phosphate + Hexadecanoyl-phosphate (n-C16:1) → 1-hexadec-9-enoyl-sn-glycerol 3-phosphate + H+ + Phosphate | cytosol | - | WP_029099586.1 | -
AGPAT161: 1-hexadec-7-enoyl-sn-glycerol 3-phosphate O-acyltransferase (n-C16:1) | 1-hexadec-9-enoyl-sn-glycerol 3-phosphate + Cis-hexadec-9-enoyl-[acyl-carrier protein] (n-C16:1) → Acyl carrier protein + 1,2-dihexadec-9-enoyl-sn-glycerol 3-phosphate | cytosol | 2.3.1.51 | WP_029099579.1 | -
DASYN161: CDP-diacylglycerol synthetase (n-C16:1) | CTP + H+ + 1,2-dihexadec-9-enoyl-sn-glycerol 3-phosphate → CDP-1,2-dihexadec-9-enoylglycerol + Diphosphate | cytosol | 2.7.7.41 | WP_029098996.1 | -
PGSA161: Phosphatidylglycerol synthase (n-C16:1) | CDP-1,2-dihexadec-9-enoylglycerol + Glycerol 3-phosphate → CMP + H+ + Phosphatidylglycerophosphate (dihexadec-9-enoyl, n-C16:1) | cytosol | 2.7.8.5 | WP_029100343.1 | -
PSSA161: Phosphatidylserine syntase (n-C16:1) | CDP-1,2-dihexadec-9-enoylglycerol + L-Serine → CMP + H+ + Phosphatidylserine (dihexadec-9-enoyl, n-C16:1) | cytosol | 2.7.8.8 | WP_029101099.1 | -
PSD161: Phosphatidylserine decarboxylase (n-C16:1) | H+ + Phosphatidylserine (dihexadec-9-enoyl, n-C16:1) → CO2 + Phosphatidylethanolamine (dihexadec-9enoyl, n-C16:1) | cytosol | 4.1.1.65 | WP_029100784.1 | -
ACPPAT180: Acyl-(acyl carrier protein):phosphate acyltransferase (C18:0) | H+ + Octadecanoyl-ACP (n-C18:0ACP) + Phosphate → Acyl carrier protein + Octadecanoyl-phosphate (n-C18:0) | cytosol | - | WP_029100160.1 | -
APG3PAT180: Acyl-phosphate:glycerol-3-phosphate acyltransferase (C18:0) | Glycerol 3-phosphate + Octadecanoyl-phosphate (n-C18:0) → 1-octadecanoyl-sn-glycerol 3-phosphate + H+ + Phosphate | cytosol | - | WP_029099586.1 | -
AGPAT180: 1-octadecanoyl-sn-glycerol 3-phosphate O-acyltransferase (n-C18:0) | 1-octadecanoyl-sn-glycerol 3-phosphate + Octadecanoyl-ACP (n-C18:0ACP) → Acyl carrier protein + 1,2-dioctadecanoyl-sn-glycerol 3-phosphate | cytosol | 2.3.1.51 | WP_029099579.1 | -
DASYN180: CDP-diacylglycerol synthetase (n-C18:0) | CTP + H+ + 1,2-dioctadecanoyl-sn-glycerol 3-phosphate → CDP-1,2-dioctadecanoylglycerol + Diphosphate | cytosol | 2.7.7.41 | WP_029098996.1 | -
PGSA180: Phosphatidylglycerol synthase (n-C18:0) | CDP-1,2-dioctadecanoylglycerol + Glycerol 3-phosphate → CMP + H+ + Phosphatidylglycerophosphate (dioctadecanoyl, n-C18:0) | cytosol | 2.7.8.5 | WP_029100343.1 | -
PSSA180: Phosphatidylserine syntase (n-C18:0) | CDP-1,2-dioctadecanoylglycerol + L-Serine → CMP + H+ + Phosphatidylserine (dioctadecanoyl, n-C18:0) | cytosol | 2.7.8.8 | WP_029101099.1 | -
PSD180: Phosphatidylserine decarboxylase (n-C18:0) | H+ + Phosphatidylserine (dioctadecanoyl, n-C18:0) → CO2 + Phosphatidylethanolamine (dioctadecanoyl, n-C18:0) | cytosol | 4.1.1.65 | WP_029100784.1 | -
ACPPAT181: Acyl-(acyl carrier protein):phosphate acyltransferase (C18:1) | H+ + Cis-octadec-11-enoyl-[acyl-carrier protein] (n-C18:1) + Phosphate → Acyl carrier protein + Octadecanoyl-phosphate (n-C18:1) | cytosol | - | WP_029100160.1 | -
APG3PAT181: Acyl-phosphate:glycerol-3-phosphate acyltransferase (C18:1) | Glycerol 3-phosphate + Octadecanoyl-phosphate (n-C18:1) → 1-octadec-11-enoyl-sn-glycerol 3-phosphate + H+ + Phosphate | cytosol | - | WP_029099586.1 | -
AGPAT181: 1-octadec-7-enoyl-sn-glycerol 3-phosphate O-acyltransferase (n-C18:1) | 1-octadec-11-enoyl-sn-glycerol 3-phosphate + Cis-octadec-11-enoyl-[acyl-carrier protein] (n-C18:1) → Acyl carrier protein + 1,2-dioctadec-11-enoyl-sn-glycerol 3-phosphate | cytosol | 2.3.1.51 | WP_029099579.1 | -
DASYN181: CDP-diacylglycerol synthetase (n-C18:1) | CTP + H+ + 1,2-dioctadec-11-enoyl-sn-glycerol 3-phosphate → CDP-1,2-dioctadec-11-enoylglycerol + Diphosphate | cytosol | 2.7.7.41 | WP_029098996.1 | -
PGSA181: Phosphatidylglycerol synthase (n-C18:1) | CDP-1,2-dioctadec-11-enoylglycerol + Glycerol 3-phosphate → CMP + H+ + Phosphatidylglycerophosphate (dioctadec-11-enoyl, n-C18:1) | cytosol | 2.7.8.5 | WP_029100343.1 | -
PSSA181: Phosphatidylserine syntase (n-C18:1) | CDP-1,2-dioctadec-11-enoylglycerol + L-Serine → CMP + H+ + Phosphatidylserine (dioctadec-11-enoyl, n-C18:1) | cytosol | 2.7.8.8 | WP_029101099.1 | -
PSD181: Phosphatidylserine decarboxylase (n-C18:1) | H+ + Phosphatidylserine (dioctadec-11-enoyl, n-C18:1) → CO2 + Phosphatidylethanolamine (dioctadec-11-enoyl, n-C18:1) | cytosol | 4.1.1.65 | WP_029100784.1 | -
DAGK140: Diacylglycerol kinase (n-C14:0) | 1,2-Diacyl-sn-glycerol (ditetradecanoyl, n-C14:0) + ATP → ADP + H+ + 1,2-ditetradecanoyl-sn-glycerol 3-phosphate | cytosol | - | WP_029097293.1 | -
DAGK160: Diacylglycerol kinase (n-C16:0) | 1,2-Diacyl-sn-glycerol (dihexadecanoyl, n-C16:0) + ATP → ADP + H+ + 1,2-dihexadecanoyl-sn-glycerol 3-phosphate | cytosol | 2.7.1.107 | WP_029097293.1 | -
DAGK161: Diacylglycerol kinase (n-C16:1) | 1,2-Diacyl-sn-glycerol (dihexadec-9-enoyl, n-C16:1) + ATP → ADP + H+ + 1,2-dihexadec-9-enoyl-sn-glycerol 3-phosphate | cytosol | - | WP_029097293.1 | -
DAGK180: Diacylglycerol kinase (n-C18:0) | 1,2-Diacyl-sn-glycerol (dioctadecanoyl, n-C18:0) + ATP → ADP + H+ + 1,2-dioctadecanoyl-sn-glycerol 3-phosphate | cytosol | - | WP_029097293.1 | -
LPLIPAL2A120: Lysophospholipase L2 (2-acylglycerophosphotidate, n-C12:0) | 2-dodecanoyl-sn-glycerol 3-phosphate + H2O → Dodecanoate (n-C12:0) + Glycerol 3-phosphate + 2 H+ | cytosol | 3.1.1.5 | - | -
2AGPEAT120: 2-acyl-glycerophospho-ethanolamine acyltransferase (n-C12:0) | 2-Acyl-sn-glycero-3-phosphoethanolamine (n-C12:0) + ATP + Dodecanoate (n-C12:0) → AMP + Phosphatidylethanolamine (didodecanoyl, n-C12:0) + Diphosphate | cytosol | - | WP_029099402.1 or WP_029100506.1 | -
2AGPGAT120: 2-acyl-glycerophospho-glycerol acyltransferase (n-C12:0) | 2-Acyl-sn-glycero-3-phosphoglycerol (n-C12:0) + ATP + Dodecanoate (n-C12:0) → AMP + Phosphatidylglycerol (didodecanoyl, n-C12:0) + Diphosphate | cytosol | - | WP_029099402.1 or WP_029100506.1 | -
G3PAT120: Glycerol-3-phosphate acyltransferase (C12:0) | Dodecanoyl-ACP (n-C12:0ACP) + Glycerol 3-phosphate → 1-dodecanoyl-sn-glycerol 3-phosphate + Acyl carrier protein | cytosol | 2.3.1.15 | WP_029100160.1 | -
G3PAT140: Glycerol-3-phosphate acyltransferase (C14:0) | Glycerol 3-phosphate + Myristoyl-ACP (n-C14:0ACP) → 1-tetradecanoyl-sn-glycerol 3-phosphate + Acyl carrier protein | cytosol | 2.3.1.15 | WP_029100160.1 | -
G3PAT160: Glycerol-3-phosphate acyltransferase (C16:0) | Glycerol 3-phosphate + Palmitoyl-ACP (n-C16:0ACP) → 1-hexadecanoyl-sn-glycerol 3-phosphate + Acyl carrier protein | cytosol | 2.3.1.15 | WP_029100160.1 | -
G3PAT161: Glycerol-3-phosphate acyltransferase (C16:1) | Glycerol 3-phosphate + Cis-hexadec-9-enoyl-[acyl-carrier protein] (n-C16:1) → 1-hexadec-9-enoyl-sn-glycerol 3-phosphate + Acyl carrier protein | cytosol | 2.3.1.15 | WP_029100160.1 | -
G3PAT180: Glycerol-3-phosphate acyltransferase (C18:0) | Glycerol 3-phosphate + Octadecanoyl-ACP (n-C18:0ACP) → 1-octadecanoyl-sn-glycerol 3-phosphate + Acyl carrier protein | cytosol | 2.3.1.15 | WP_029100160.1 | -
G3PAT181: Glycerol-3-phosphate acyltransferase (C18:1) | Glycerol 3-phosphate + Cis-octadec-11-enoyl-[acyl-carrier protein] (n-C18:1) → 1-octadec-11-enoyl-sn-glycerol 3-phosphate + Acyl carrier protein | cytosol | 2.3.1.15 | WP_029100160.1 | -
G3PD1: Glycerol-3-phosphate dehydrogenase (NAD) | Glycerol 3-phosphate + Nicotinamide adenine dinucleotide ⇌ Dihydroxyacetone phosphate + H+ + Nicotinamide adenine dinucleotide - reduced | cytosol | 1.1.1.94 | WP_029099587.1 | -
G3PD4: Glycerol 3 phosphate dehydrogenase  menaquinone 7 | Glycerol 3-phosphate + Menaquinone 7 → Dihydroxyacetone phosphate + Menaquinol 7 | cytosol | - | WP_029100030.1 | -
LPLIPAL2A141: Lysophospholipase L2 (2-acylglycerophosphotidate, n-C14:1) | 2-tetradec-7-enoyl-sn-glycerol 3-phosphate + H2O → Glycerol 3-phosphate + 2 H+ + Tetradecenoate (n-C14:1) | cytosol | 3.1.1.5 | - | -
2AGPEAT141: 2-acyl-glycerophospho-ethanolamine acyltransferase (n-C14:1) | 2-Acyl-sn-glycero-3-phosphoethanolamine (n-C14:1) + ATP + Tetradecenoate (n-C14:1) → AMP + Phosphatidylethanolamine (ditetradec-7-enoyl, n-C14:1) + Diphosphate | cytosol | - | WP_029099402.1 or WP_029100506.1 | -
2AGPGAT141: 2-acyl-glycerophospho-glycerol acyltransferase (n-C14:1) | 2-Acyl-sn-glycero-3-phosphoglycerol (n-C14:1) + ATP + Tetradecenoate (n-C14:1) → AMP + Phosphatidylglycerol (ditetradec-7-enoyl, n-C14:1) + Diphosphate | cytosol | - | WP_029099402.1 or WP_029100506.1 | -
LPLIPAL2A181: Lysophospholipase L2 (2-acylglycerophosphotidate, n-C18:1) | 2-octadec-11-enoyl-sn-glycerol 3-phosphate + H2O → Glycerol 3-phosphate + 2 H+ + Octadecenoate (n-C18:1) | cytosol | - | - | -
2AGPEAT181: 2-acyl-glycerophospho-ethanolamine acyltransferase (n-C18:1) | 2-Acyl-sn-glycero-3-phosphoethanolamine (n-C18:1) + ATP + Octadecenoate (n-C18:1) → AMP + Phosphatidylethanolamine (dioctadec-11-enoyl, n-C18:1) + Diphosphate | cytosol | - | WP_029099402.1 or WP_029100506.1 | -
2AGPGAT181: 2-acyl-glycerophospho-glycerol acyltransferase (n-C18:1) | 2-Acyl-sn-glycero-3-phosphoglycerol (n-C18:1) + ATP + Octadecenoate (n-C18:1) → AMP + Phosphatidylglycerol (dioctadec-11-enoyl, n-C18:1) + Diphosphate | cytosol | - | WP_029099402.1 or WP_029100506.1 | -
LPLIPAL2E120: Lysophospholipase L2 (2-acylglycerophosphoethanolamine, n-C12:0) | 2-Acyl-sn-glycero-3-phosphoethanolamine (n-C12:0) + H2O → Dodecanoate (n-C12:0) + Sn-Glycero-3-phosphoethanolamine + H+ | cytosol | - | - | -
GPDDA2: Glycerophosphodiester phosphodiesterase (Glycerophosphoethanolamine) | Sn-Glycero-3-phosphoethanolamine + H2O → Ethanolamine + Glycerol 3-phosphate + H+ | cytosol | 3.1.4.46 | WP_029100277.1 or WP_029100456.1 or WP_029100792.1 | -
LPLIPAL2E140: Lysophospholipase L2 (2-acylglycerophosphoethanolamine, n-C14:0) | 2-Acyl-sn-glycero-3-phosphoethanolamine (n-C14:0) + H2O → Sn-Glycero-3-phosphoethanolamine + H+ + Tetradecanoate (n-C14:0) | cytosol | - | - | -
2AGPEAT140: 2-acyl-glycerophospho-ethanolamine acyltransferase (n-C14:0) | 2-Acyl-sn-glycero-3-phosphoethanolamine (n-C14:0) + ATP + Tetradecanoate (n-C14:0) → AMP + Phosphatidylethanolamine (ditetradecanoyl, n-C14:0) + Diphosphate | cytosol | - | WP_029099402.1 or WP_029100506.1 | -
2AGPGAT140: 2-acyl-glycerophospho-glycerol acyltransferase (n-C14:0) | 2-Acyl-sn-glycero-3-phosphoglycerol (n-C14:0) + ATP + Tetradecanoate (n-C14:0) → AMP + Phosphatidylglycerol (ditetradecanoyl, n-C14:0) + Diphosphate | cytosol | - | WP_029099402.1 or WP_029100506.1 | -
LPLIPAL2E141: Lysophospholipase L2 (2-acylglycerophosphoethanolamine, n-C14:1) | 2-Acyl-sn-glycero-3-phosphoethanolamine (n-C14:1) + H2O → Sn-Glycero-3-phosphoethanolamine + H+ + Tetradecenoate (n-C14:1) | cytosol | - | - | -
LPLIPAL2E160: Lysophospholipase L2 (2-acylglycerophosphoethanolamine, n-C16:0) | 2-Acyl-sn-glycero-3-phosphoethanolamine (n-C16:0) + H2O → Sn-Glycero-3-phosphoethanolamine + H+ + Hexadecanoate (n-C16:0) | cytosol | 3.1.1.5 | WP_029099896.1 | -
2AGPEAT160: 2-acyl-glycerophospho-ethanolamine acyltransferase (n-C16:0) | 2-Acyl-sn-glycero-3-phosphoethanolamine (n-C16:0) + ATP + Hexadecanoate (n-C16:0) → AMP + Phosphatidylethanolamine (dihexadecanoyl, n-C16:0) + Diphosphate | cytosol | 2.3.1.40 | WP_029099402.1 or WP_029100506.1 | -
2AGPGAT160: 2-acyl-glycerophospho-glycerol acyltransferase (n-C16:0) | 2-Acyl-sn-glycero-3-phosphoglycerol (n-C16:0) + ATP + Hexadecanoate (n-C16:0) → AMP + Phosphatidylglycerol (dihexadecanoyl, n-C16:0) + Diphosphate | cytosol | - | WP_029099402.1 or WP_029100506.1 | -
LPLIPAL2E161: Lysophospholipase L2 (2-acylglycerophosphoethanolamine, n-C16:1) | 2-Acyl-sn-glycero-3-phosphoethanolamine (n-C16:1) + H2O → Sn-Glycero-3-phosphoethanolamine + H+ + Hexadecenoate (n-C16:1) | cytosol | - | - | -
2AGPEAT161: 2-acyl-glycerophospho-ethanolamine acyltransferase (n-C16:1) | 2-Acyl-sn-glycero-3-phosphoethanolamine (n-C16:1) + ATP + Hexadecenoate (n-C16:1) → AMP + Phosphatidylethanolamine (dihexadec-9enoyl, n-C16:1) + Diphosphate | cytosol | - | WP_029099402.1 or WP_029100506.1 | -
2AGPGAT161: 2-acyl-glycerophospho-glycerol acyltransferase (n-C16:1) | 2-Acyl-sn-glycero-3-phosphoglycerol (n-C16:1) + ATP + Hexadecenoate (n-C16:1) → AMP + Phosphatidylglycerol (dihexadec-9-enoyl, n-C16:1) + Diphosphate | cytosol | - | WP_029099402.1 or WP_029100506.1 | -
LPLIPAL2E180: Lysophospholipase L2 (2-acylglycerophosphoethanolamine, n-C18:0) | 2-Acyl-sn-glycero-3-phosphoethanolamine (n-C18:0) + H2O → Sn-Glycero-3-phosphoethanolamine + H+ + Octadecanoate (n-C18:0) | cytosol | 3.1.1.5 | WP_029099896.1 | -
2AGPEAT180: 2-acyl-glycerophospho-ethanolamine acyltransferase (n-C18:0) | 2-Acyl-sn-glycero-3-phosphoethanolamine (n-C18:0) + ATP + Octadecanoate (n-C18:0) → AMP + Phosphatidylethanolamine (dioctadecanoyl, n-C18:0) + Diphosphate | cytosol | 2.3.1.40 | WP_029099402.1 or WP_029100506.1 | -
2AGPGAT180: 2-acyl-glycerophospho-glycerol acyltransferase (n-C18:0) | 2-Acyl-sn-glycero-3-phosphoglycerol (n-C18:0) + ATP + Octadecanoate (n-C18:0) → AMP + Phosphatidylglycerol (dioctadecanoyl, n-C18:0) + Diphosphate | cytosol | - | WP_029099402.1 or WP_029100506.1 | -
LPLIPAL2E181: Lysophospholipase L2 (2-acylglycerophosphoethanolamine, n-C18:1) | 2-Acyl-sn-glycero-3-phosphoethanolamine (n-C18:1) + H2O → Sn-Glycero-3-phosphoethanolamine + H+ + Octadecenoate (n-C18:1) | cytosol | - | - | -
LPLIPAL2G120: Lysophospholipase L2 (2-acylglycerophosphoglycerol, n-C12:0) | 2-Acyl-sn-glycero-3-phosphoglycerol (n-C12:0) + H2O → Dodecanoate (n-C12:0) + Glycerophosphoglycerol + H+ | cytosol | - | - | -
GPDDA4: Glycerophosphodiester phosphodiesterase (Glycerophosphoglycerol) | Glycerophosphoglycerol + H2O → Glycerol + Glycerol 3-phosphate + H+ | cytosol | 3.1.4.46 | WP_029100277.1 or WP_029100456.1 or WP_029100792.1 | -
LPLIPAL2G140: Lysophospholipase L2 (2-acylglycerophosphoglycerol, n-C14:0) | 2-Acyl-sn-glycero-3-phosphoglycerol (n-C14:0) + H2O → Glycerophosphoglycerol + H+ + Tetradecanoate (n-C14:0) | cytosol | - | - | -
LPLIPAL2G160: Lysophospholipase L2 (2-acylglycerophosphoglycerol, n-C16:0) | 2-Acyl-sn-glycero-3-phosphoglycerol (n-C16:0) + H2O → Glycerophosphoglycerol + H+ + Hexadecanoate (n-C16:0) | cytosol | - | - | -
LPLIPAL2G161: Lysophospholipase L2 (2-acylglycerophosphoglycerol, n-C16:1) | 2-Acyl-sn-glycero-3-phosphoglycerol (n-C16:1) + H2O → Glycerophosphoglycerol + H+ + Hexadecenoate (n-C16:1) | cytosol | - | - | -
LPLIPAL2G180: Lysophospholipase L2 (2-acylglycerophosphoglycerol, n-C18:0) | 2-Acyl-sn-glycero-3-phosphoglycerol (n-C18:0) + H2O → Glycerophosphoglycerol + H+ + Octadecanoate (n-C18:0) | cytosol | - | - | -
LPLIPAL2G181: Lysophospholipase L2 (2-acylglycerophosphoglycerol, n-C18:1) | 2-Acyl-sn-glycero-3-phosphoglycerol (n-C18:1) + H2O → Glycerophosphoglycerol + H+ + Octadecenoate (n-C18:1) | cytosol | - | - | -
PAPA140pp: Phosphatidate phosphatase (periplasmic, n-C14:0) | H2O + 1,2-ditetradecanoyl-sn-glycerol 3-phosphate → 1,2-Diacyl-sn-glycerol (ditetradecanoyl, n-C14:0) + Phosphate | periplasm | - | - | -
PAPA160pp: Phosphatidate phosphatase (periplasmic, n-C16:0) | H2O + 1,2-dihexadecanoyl-sn-glycerol 3-phosphate → 1,2-Diacyl-sn-glycerol (dihexadecanoyl, n-C16:0) + Phosphate | periplasm | 3.1.3.4 | - | -
PAPA161pp: Phosphatidate phosphatase (periplasmic, n-C16:1) | H2O + 1,2-dihexadec-9-enoyl-sn-glycerol 3-phosphate → 1,2-Diacyl-sn-glycerol (dihexadec-9-enoyl, n-C16:1) + Phosphate | periplasm | - | - | -
PAPA180pp: Phosphatidate phosphatase (periplasmic, n-C18:0) | H2O + 1,2-dioctadecanoyl-sn-glycerol 3-phosphate → 1,2-Diacyl-sn-glycerol (dioctadecanoyl, n-C18:0) + Phosphate | periplasm | - | - | -
PGPP120pp: Phosphatidylglycerol phosphate phosphatase (periplasm, n-C14:0) | H2O + Phosphatidylglycerophosphate (didodecanoyl, n-C12:0) → Phosphatidylglycerol (didodecanoyl, n-C12:0) + Phosphate | periplasm | 3.1.3.27 | - | -
PLIPA1G120pp: Phospholipase A1 (phosphatidylglycerol, n-C12:0) (periplasm) | H2O + Phosphatidylglycerol (didodecanoyl, n-C12:0) → 2-Acyl-sn-glycero-3-phosphoglycerol (n-C12:0) + Dodecanoate (n-C12:0) + H+ | periplasm | - | - | -
PGPP140pp: Phosphatidylglycerol phosphate phosphatase (periplasm, n-C14:0) | H2O + Phosphatidylglycerophosphate (ditetradecanoyl, n-C14:0) → Phosphatidylglycerol (ditetradecanoyl, n-C14:0) + Phosphate | periplasm | - | - | -
PLIPA1G140pp: Phospholipase A1 (phosphatidylglycerol, n-C14:0) (periplasm) | H2O + Phosphatidylglycerol (ditetradecanoyl, n-C14:0) → 2-Acyl-sn-glycero-3-phosphoglycerol (n-C14:0) + H+ + Tetradecanoate (n-C14:0) | periplasm | - | - | -
PGPP160pp: Phosphatidylglycerol phosphate phosphatase (periplasm, n-C16:0) | H2O + Phosphatidylglycerophosphate (dihexadecanoyl, n-C16:0) → Phosphatidylglycerol (dihexadecanoyl, n-C16:0) + Phosphate | periplasm | 3.1.3.27 | - | -
PLIPA1G160pp: Phospholipase A1 (phosphatidylglycerol, n-C16:0) (periplasm) | H2O + Phosphatidylglycerol (dihexadecanoyl, n-C16:0) → 2-Acyl-sn-glycero-3-phosphoglycerol (n-C16:0) + H+ + Hexadecanoate (n-C16:0) | periplasm | - | - | -
PGPP161pp: Phosphatidylglycerol phosphate phosphatase (periplasm, n-C16:1) | H2O + Phosphatidylglycerophosphate (dihexadec-9-enoyl, n-C16:1) → Phosphatidylglycerol (dihexadec-9-enoyl, n-C16:1) + Phosphate | periplasm | 3.1.3.27 | - | -
PLIPA1G161pp: Phospholipase A1 (phosphatidylglycerol, n-C16:1) (periplasm) | H2O + Phosphatidylglycerol (dihexadec-9-enoyl, n-C16:1) → 2-Acyl-sn-glycero-3-phosphoglycerol (n-C16:1) + H+ + Hexadecenoate (n-C16:1) | periplasm | - | - | -
PGPP180pp: Phosphatidylglycerol phosphate phosphatase (periplasm, n-C18:0) | H2O + Phosphatidylglycerophosphate (dioctadecanoyl, n-C18:0) → Phosphatidylglycerol (dioctadecanoyl, n-C18:0) + Phosphate | periplasm | 3.1.3.27 | - | -
PLIPA1G180pp: Phospholipase A1 (phosphatidylglycerol, n-C18:0) (periplasm) | H2O + Phosphatidylglycerol (dioctadecanoyl, n-C18:0) → 2-Acyl-sn-glycero-3-phosphoglycerol (n-C18:0) + H+ + Octadecanoate (n-C18:0) | periplasm | - | - | -
PGPP181pp: Phosphatidylglycerol phosphate phosphatase (periplasm, n-C18:1) | H2O + Phosphatidylglycerophosphate (dioctadec-11-enoyl, n-C18:1) → Phosphatidylglycerol (dioctadec-11-enoyl, n-C18:1) + Phosphate | periplasm | 3.1.3.27 | - | -
PLIPA1G181pp: Phospholipase A1 (phosphatidylglycerol, n-C18:1) (periplasm) | H2O + Phosphatidylglycerol (dioctadec-11-enoyl, n-C18:1) → 2-Acyl-sn-glycero-3-phosphoglycerol (n-C18:1) + H+ + Octadecenoate (n-C18:1) | periplasm | - | - | -
PLIPA1A120pp: Phospholipase A1 (phosphatidate, n-C12:0) (periplasm) | H2O + 1,2-didodecanoyl-sn-glycerol 3-phosphate → 2-dodecanoyl-sn-glycerol 3-phosphate + Dodecanoate (n-C12:0) | periplasm | 3.1.1.32 | - | -
PLIPA1A141pp: Phospholipase A1 (phosphatidate, n-C14:1) (periplasm) | H2O + 1,2-ditetradec-7-enoyl-sn-glycerol 3-phosphate → 2-tetradec-7-enoyl-sn-glycerol 3-phosphate + Tetradecenoate (n-C14:1) | periplasm | 3.1.1.32 | - | -
PLIPA1A181pp: Phospholipase A1 (phosphatidate, n-C18:1) (periplasm) | H2O + 1,2-dioctadec-11-enoyl-sn-glycerol 3-phosphate → 2-octadec-11-enoyl-sn-glycerol 3-phosphate + Octadecenoate (n-C18:1) | periplasm | - | - | -
PLIPA1E120pp: Phospholipase A1 (phosphatidylethanolamine, n-C12:0) (periplasm) | H2O + Phosphatidylethanolamine (didodecanoyl, n-C12:0) → 2-Acyl-sn-glycero-3-phosphoethanolamine (n-C12:0) + Dodecanoate (n-C12:0) + H+ | periplasm | - | - | -
PLIPA1E140pp: Phospholipase A1 (phosphatidylethanolamine, n-C14:0) (periplasm) | H2O + Phosphatidylethanolamine (ditetradecanoyl, n-C14:0) → 2-Acyl-sn-glycero-3-phosphoethanolamine (n-C14:0) + H+ + Tetradecanoate (n-C14:0) | periplasm | - | - | -
PLIPA1E141pp: Phospholipase A1 (phosphatidylethanolamine, n-C14:1) (periplasm) | H2O + Phosphatidylethanolamine (ditetradec-7-enoyl, n-C14:1) → 2-Acyl-sn-glycero-3-phosphoethanolamine (n-C14:1) + H+ + Tetradecenoate (n-C14:1) | periplasm | - | - | -
PLIPA1E160pp: Phospholipase A1 (phosphatidylethanolamine, n-C16:0) (periplasm) | H2O + Phosphatidylethanolamine (dihexadecanoyl, n-C16:0) → 2-Acyl-sn-glycero-3-phosphoethanolamine (n-C16:0) + H+ + Hexadecanoate (n-C16:0) | periplasm | 3.1.1.32 | - | -
PLIPA1E161pp: Phospholipase A1 (phosphatidylethanolamine, n-C16:1) (periplasm) | H2O + Phosphatidylethanolamine (dihexadec-9enoyl, n-C16:1) → 2-Acyl-sn-glycero-3-phosphoethanolamine (n-C16:1) + H+ + Hexadecenoate (n-C16:1) | periplasm | - | - | -
PLIPA1E180pp: Phospholipase A1 (phosphatidylethanolamine, n-C18:0) (periplasm) | H2O + Phosphatidylethanolamine (dioctadecanoyl, n-C18:0) → 2-Acyl-sn-glycero-3-phosphoethanolamine (n-C18:0) + H+ + Octadecanoate (n-C18:0) | periplasm | 3.1.1.32 | - | -
PLIPA1E181pp: Phospholipase A1 (phosphatidylethanolamine, n-C18:1) (periplasm) | H2O + Phosphatidylethanolamine (dioctadec-11-enoyl, n-C18:1) → 2-Acyl-sn-glycero-3-phosphoethanolamine (n-C18:1) + H+ + Octadecenoate (n-C18:1) | periplasm | - | - | -
PLIPA1G141pp: Phospholipase A1 (phosphatidylglycerol, n-C14:1) (periplasm) | H2O + Phosphatidylglycerol (ditetradec-7-enoyl, n-C14:1) → 2-Acyl-sn-glycero-3-phosphoglycerol (n-C14:1) + H+ + Tetradecenoate (n-C14:1) | periplasm | - | - | -
SO3R: Sulfite reductase | 5 H+ + 3 Nicotinamide adenine dinucleotide - reduced + Sulfite → 3 H2O + Hydrogen sulfide + 3 Nicotinamide adenine dinucleotide | cytosol | - | - | -